Organism: Nycticryphes semicollaris. Proteins placed by automatic annotation (unreviewed entries).

Member: tRNA(Phe) 7-[(3-amino-3-carboxypropyl)-4-demethylwyosine(37)-N(4)]-methyltransferase (EC 2.1.1.282). Genes: Tyw3 (NYCSEM_R08374, A0A7L1H5D0)
  4-demethyl-7-[(3S)-3-amino-3-carboxypropyl]wyosine(37) in tRNA(Phe) + S-adenosyl-L-methionine = 7-[(3S)-3-amino-3-carboxypropyl]wyosine(37) in tRNA(Phe) + S-adenosyl-L-homocysteine + H(+) [RHEA:36635]
Member: tRNA(Phe) [7-(3-amino-3-carboxypropyl)wyosine(37)-O]-methyltransferase (EC 2.1.1.290); tRNA(Phe) {7-[3-amino-3-(methoxycarbonyl)propyl]wyosine(37)-N}-methoxycarbonyltransferase (EC 2.3.1.231). Genes: Lcmt2 (NYCSEM_R08889, A0A7L1HNE9)
  7-[(3S)-3-amino-3-carboxypropyl]wyosine(37) in tRNA(Phe) + S-adenosyl-L-methionine = 7-[(3S)-(3-amino-3-methoxycarbonyl)propyl]wyosine(37) in tRNA(Phe) + S-adenosyl-L-homocysteine [RHEA:36903]
  7-[(3S)-(3-amino-3-methoxycarbonyl)propyl]wyosine(37) in tRNA(Phe) + S-adenosyl-L-methionine + CO2 = wybutosine(37) in tRNA(Phe) + S-adenosyl-L-homocysteine + 2 H(+) [RHEA:37119]
Other members. Genes: Tyw1 (NYCSEM_R04968, A0A7L1H9Q0)

Pathway: wybutosine-tRNA(Phe) biosynthesis (trna modification) in Nycticryphes semicollaris.
